S-adenosyl-L-methionine biosynthesis in Nocardioides kongjuensis

Class: Amino-acid biosynthesis. Proteins placed by automatic annotation (unreviewed entries).

Sub-pathway: S-adenosyl-L-methionine from L-methionine
Step 1 of 1: methionine adenosyltransferase (EC 2.5.1.6). Genes: metK (BJ958_001124, A0A852RFS4)
  L-methionine + ATP + H2O = S-adenosyl-L-methionine + phosphate + diphosphate [RHEA:21080]
